UMP biosynthesis via de novo pathway in Chryseobacterium glaciei

Class: Pyrimidine metabolism. Proteins placed by automatic annotation (unreviewed entries).

Sub-pathway: (S)-dihydroorotate from bicarbonate
Step 1 of 3: carbamoyl-phosphate synthase (glutamine-hydrolyzing) (EC 6.3.5.5); glutaminase (EC 3.5.1.2). Genes: carA (A0O34_00810, A0A172XQ97)
  hydrogencarbonate + L-glutamine + 2 ATP + H2O = carbamoyl phosphate + L-glutamate + 2 ADP + phosphate + 2 H(+) [RHEA:18633]
  L-glutamine + H2O = L-glutamate + NH4(+) [RHEA:15889]
Step 1 of 3: carbamoyl-phosphate synthase (glutamine-hydrolyzing) (EC 6.3.5.5); carbamoyl-phosphate synthase (ammonia) (EC 6.3.4.16). Genes: carB (A0O34_00800, A0A172XQF1)
  hydrogencarbonate + L-glutamine + 2 ATP + H2O = carbamoyl phosphate + L-glutamate + 2 ADP + phosphate + 2 H(+) [RHEA:18633]
  hydrogencarbonate + NH4(+) + 2 ATP = carbamoyl phosphate + 2 ADP + phosphate + 2 H(+) [RHEA:18029]
Step 2 of 3: aspartate carbamoyltransferase (EC 2.1.3.2). Genes: pyrB (A0O34_00815, A0A172XQJ9)
  carbamoyl phosphate + L-aspartate = N-carbamoyl-L-aspartate + phosphate + H(+) [RHEA:20013]

Sub-pathway: orotate from (S)-dihydroorotate (quinone route)
Step 1 of 1: dihydroorotate dehydrogenase (quinone) (EC 1.3.5.2). Genes: pyrD (A0O34_08240, A0A172XU77)
  (S)-dihydroorotate + a quinone = orotate + a quinol [RHEA:30187]

Sub-pathway: UMP from orotate
Step 1 of 2: orotate phosphoribosyltransferase (EC 2.4.2.10). Genes: pyrE (A0O34_12820, A0A172XWH6)
  orotidine 5'-phosphate + diphosphate = orotate + 5-phospho-alpha-D-ribose 1-diphosphate [RHEA:10380]
